Cell cycle organisation > mitosis and meiosis > meiotic recombination > meiotic crossover > RTR Holliday junction dissolution complex > non-catalytic component RMI1
Brassica napus, MapMan bin assignment (PLAZA 5.0)

Identifier: 13.3.5.5.3.3
Parent bin: Cell cycle organisation > mitosis and meiosis > meiotic recombination > meiotic crossover > RTR Holliday junction dissolution complex

Genes assigned to this bin (2):
- C09p09400
- A09p08330
